Gut microbiome atlas model msp_0638: Sphingolipid metabolism
Organism: Enteroscipio rubneri (metagenomic species pangenome msp_0638)
3 reactions.
The model file names no subsystems; reactions are grouped by the subsystem or pathway that their identifiers have in BiGG, VMH, KEGG or MetaCyc, so a group may be only a fragment of its pathway.

1. beta-D-Galactosyl-1,4-beta-D-glucosylceramide galactohydrolase, EC 3.2.1.23
   H2O + LacCer → beta D-Galactose + Glucocerebroside  (cytosol)

2. D-Glucosyl-N-acylsphingosine glucohydrolase, EC 3.2.1.45
   H2O + Glucocerebroside → D-Glucose + Ceramide  (cytosol)

3. beta-D-Galactosyl-1,4-beta-D-glucosylceramide galactohydrolase, EC 3.2.1.23
   H2O + LacCer → Galactose + Glucocerebroside  (cytosol)